MapMan bin: Cellular respiration > pyruvate oxidation > mitochondrial pyruvate dehydrogenase complex > dihydrolipoamide dehydrogenase component E3
Species: Cucumis sativus
Database: MapMan bin assignment (MapMan store resource 536)
Identifier: 2.2.1.3
Parent bin: Cellular respiration > pyruvate oxidation > mitochondrial pyruvate dehydrogenase complex

Genes assigned to this bin (2):
- csav3_6g000070
- csav3_3g015360
